# Protein modification > glycosylation > N-linked glycosylation > complex N-glycan maturation > class-II glucosidase II heterodimer > subunit beta

Organism: Pisum sativum
Source: MapMan bin assignment (PLAZA 5.0)

Genes assigned to this bin (1):
- Psat7g133280

Identifier: 18.1.1.6.2.2
Parent bin: Protein modification > glycosylation > N-linked glycosylation > complex N-glycan maturation > class-II glucosidase II heterodimer
